# beta-Lactam resistance - Limimaricola variabilis
KEGG pathway lvr01501
Organism: Limimaricola variabilis (Prokaryotes > Bacteria > Alphaproteobacteria > Limimaricola)
Genes are placed on KEGG's reference pathway by orthology. The organism may not use every step.
Class: Human Diseases > Drug resistance: antimicrobial

The beta-lactam antibiotics are the most widely used group of antibiotics, which exert their effect by interfering with the structural crosslinking of peptidoglycans in bacterial cell walls. Over the past decades, a rapid increase in the number of beta-lactam-resistant clinical isolates is observed. Bacterial resistance to beta-lactam antibiotics can be achieved by any of the following strategies: producing inactivating enzymes called beta-lactamases, altering the beta-lactam targets of penicillin-binding proteins (PBPs), reducing transport of beta-lactams into the periplasmic space via changes in porins, and using the mechanisms for exclusion of beta-lactams by way of efflux pumps. Resistance may result from intrinsic properties of organisms, through gene mutations, and through plasmid- and transposon-specified genes.

Interactions and regulation (reference wiring, genes placed by orthology)
* beta-Lactam antibiotics inhibits T8T21_01015 [mrcA], mrdA, T8T21_06715 [ftsI] and T8T21_06870 [tolC].
* beta-Lactam antibiotics indirectly activates oppB group (oppB, T8T21_15665 [oppA], T8T21_15675 [oppC], T8T21_15680 [oppD], T8T21_15685 [oppF]).
* oppB group indirectly activates T8T21_03085 [nagZ].

Genes
* T8T21_03085: glycoside hydrolase family 3 N-terminal domain-containing protein [K01207; EC 3.2.1.52]
* T8T21_15665: peptide ABC transporter substrate-binding protein [K15580]
* oppB (T8T21_15670): oligopeptide ABC transporter permease OppB [K15581]
* T8T21_15675: ABC transporter permease subunit [K15582]
* T8T21_15680: oligopeptide/dipeptide ABC transporter ATP-binding protein [K15583]
* T8T21_15685: oligopeptide/dipeptide ABC transporter ATP-binding protein [K10823]
* T8T21_06870: TolC family outer membrane protein [K12340]
* T8T21_01015: PBP1A family penicillin-binding protein [K05366; EC 2.4.99.28, 3.4.16.4]
* mrdA (T8T21_15240): penicillin-binding protein 2 [K05515; EC 3.4.16.4]
* T8T21_06715: penicillin-binding protein 2 [K03587; EC 3.4.16.4]
